MapMan bin: Lipid metabolism > fatty acid biosynthesis > endoplasmic reticulum-localized fatty acid elongase (FAE) system > fatty acid elongation complex > condensing enzyme activities > condensing enzyme (ELO)
Species: Anthoceros agrestis
Database: MapMan bin assignment (PLAZA 5.0)
Identifier: 5.1.6.1.4.2
Parent bin: Lipid metabolism > fatty acid biosynthesis > endoplasmic reticulum-localized fatty acid elongase (FAE) system > fatty acid elongation complex > condensing enzyme activities

Genes assigned to this bin (4):
AagrBONN_evm.TU.Sc2ySwM_368.2695, AagrBONN_evm.TU.Sc2ySwM_344.3253, AagrBONN_evm.TU.Sc2ySwM_362.1268, AagrBONN_evm.TU.Sc2ySwM_344.4991
